Organism: Brassica oleracea
Source: PlantRegMap

Genes with the motif in their promoter (537):
LOC106327993, LOC106313501, LOC106298857, LOC106332066, LOC106322762, LOC106306399, LOC106304108, LOC106324624, LOC106309689, LOC106304226, LOC106297012, LOC106335771, LOC106327055, LOC106303756, LOC106316664, LOC106314376, LOC106327726, LOC106329493, LOC106330377, LOC106304969, LOC106325475, LOC106292504, LOC106321185, LOC106312051, LOC106329049,
LOC106301968, LOC106303882, LOC106344124, LOC106321586, LOC106337288, LOC106311552, LOC106296905, LOC106343720, LOC106333324, LOC106335378, LOC106308028, LOC106333741, LOC106301264, LOC106315933, LOC106344220, LOC106303433, LOC106328380, LOC106319541, LOC106302428, LOC106295320, LOC106329424, LOC106337292, LOC106338973, LOC106334197, LOC106333334,
LOC106292973, LOC106307881, LOC106342650, LOC106325063, LOC106321106, LOC106319606, LOC106326507, LOC106292195, LOC106314082, LOC106322646, LOC106315743, LOC106339274, LOC106331297, LOC106303012, LOC106326843, LOC106326895, LOC106340835, LOC106293353, LOC106297557, LOC106339651, LOC106299500, LOC106334539, LOC106337025, LOC106297685, LOC106298252,
LOC106320742, LOC106329053, LOC106341771, LOC106295537, LOC106305583, LOC106294136, LOC106304930, LOC106316270, LOC106328650, LOC106292731, LOC106336253, LOC106344646, LOC106294507, LOC106308527, LOC106342785, LOC106303999, LOC106308233, LOC106333408, LOC106337510, LOC106318545, LOC106300588, LOC106312484, LOC106313225, LOC106337502, LOC106342844,
LOC106314893, LOC106306974, LOC106342630, LOC106322578, LOC106327062, LOC106311340, LOC106329941, LOC106292787, LOC106322597, LOC106322866, LOC106311647, LOC106344902, LOC106307042, LOC106316543, LOC106297564, LOC106340404, LOC106307938, LOC106309585, LOC106337637, LOC106318382, LOC106299554, LOC106295852, LOC106340184, LOC106332184, LOC106321670,
LOC106305435, LOC106299995, LOC106341290, LOC106295580, LOC106301917, LOC106339476, LOC106319681, LOC106312861, LOC106312787, LOC106329539, LOC106303302, LOC106306354, LOC106337999, LOC106298338, LOC106295579, LOC106301070, LOC106319069, LOC106295588, LOC106301130, LOC106325544, LOC106294778, LOC106342118, LOC106341055, LOC106302050, LOC106315671,
LOC106340191, LOC106325524, LOC106329337, LOC106337360, LOC106308221, LOC106320115, LOC106330167, LOC106319469, LOC106331299, LOC106318507, LOC106299921, LOC106296424, LOC106330475, LOC106340315, LOC106339571, LOC106310191, LOC106302726, LOC106292720, LOC106340041, LOC106300680, LOC106324616, LOC106300093, LOC106318924, LOC106306591, LOC106310722,
LOC106331579, LOC106321743, LOC106318435, LOC106309160, LOC106327833, LOC106329652, LOC106300512, LOC106323810, LOC106343098, LOC106306517, TRNAL-CAA, LOC106319101, LOC106341231, LOC106329143, LOC106332818, LOC106318124, LOC106308840, LOC106304336, LOC106326862, LOC106313779, LOC106320412, LOC106321207, LOC106331378, LOC106292577, LOC106339994,
LOC106316656, LOC106299803, LOC106322801, LOC106320807, LOC106335023, LOC106343232, LOC106299693, LOC106308144, LOC106308224, LOC106322576, LOC106307061, LOC106335848, LOC106335790, LOC106304835, LOC106301938, LOC106292767, LOC106337300, LOC106321223, LOC106343387, LOC106302161, LOC106337914, LOC106334294, LOC106306172, LOC106305450, LOC106340270,
LOC106317428, LOC106324301, LOC106295950, LOC106326400, LOC106307933, LOC106304414, LOC106313748, LOC106321685, LOC106331483, LOC106337747, LOC106309556, LOC106297053, LOC106327596, LOC106293042, LOC106305910, LOC106300505, LOC106325252, LOC106300153, LOC106324834, LOC106306388, LOC106327287, LOC106337792, LOC106334421, LOC106306131, LOC106342466,
LOC106298138, LOC106317021, LOC106303284, LOC106301902, LOC106319342, LOC106299998, LOC106300671, LOC106342167, LOC106303829, LOC106298383, LOC106297529, LOC106305001, LOC106307378, LOC106325612, LOC106328281, LOC106312473, LOC106343199, LOC106319960, LOC106332965, LOC106321201, LOC106299630, LOC106335281, LOC106299999, LOC106329279, LOC106313875,
LOC106326516, LOC106299527, LOC106304512, LOC106303847, TRNAV-AAC, LOC106307868, LOC106292522, LOC106338882, LOC106337359, LOC106311523, LOC106335139, LOC106315591, LOC106305007, LOC106342828, LOC106311445, LOC106343509, LOC106317606, LOC106305678, LOC106296274, LOC106312479, LOC106344554, LOC106342201, LOC106309622, LOC106312447, LOC106342177,
LOC106327359, LOC106345082, LOC106301442, LOC106302047, LOC106328329, LOC106305283, TRNAD-GUC, LOC106338643, LOC106302312, LOC106307035, LOC106322910, LOC106341693, LOC106316046, LOC106334228, LOC106329820, LOC106296743, LOC106312577, LOC106340146, LOC106340669, LOC106322649, LOC106299407, LOC106295824, LOC106318832, LOC106342615, LOC106306176,
LOC106308926, LOC106338161, LOC106326139, LOC106318472, LOC106296273, LOC106339404, LOC106339576, LOC106294734, LOC106329094, LOC106294896, TRNAK-CUU, LOC106322207, LOC106298664, LOC106300513, LOC106331938, TRNAG-GCC, LOC106323062, LOC106322814, LOC106296960, LOC106325827, LOC106331762, LOC106333766, LOC106344050, TRNAQ-UUG, LOC106309064,
LOC106339236, LOC106294677, LOC106321594, LOC106299052, LOC106316316, LOC106295445, LOC106316428, LOC106319500, LOC106322837, LOC106344263, LOC106339186, LOC106315552, LOC106294535, LOC106329500, LOC106327759, LOC106310500, LOC106294553, LOC106296826, LOC106312425, LOC106310433, LOC106300552, LOC106293847, LOC106295785, LOC106316434, LOC106302000,
LOC106314546, LOC106298242, LOC106314234, LOC106303223, LOC106313252, LOC106315528, LOC106329171, LOC106296454, LOC106326033, LOC106329263, LOC106334871, LOC106320393, LOC106341871, LOC106320287, LOC106294252, LOC106296098, LOC106314012, LOC106302576, LOC106334319, LOC106293247, LOC106297383, LOC106296600, LOC106311286, LOC106336612, LOC106316396,
LOC106317281, LOC106322756, LOC106325735, LOC106341903, LOC106319210, LOC106328962, LOC106294768, LOC106296883, LOC106336454, LOC106296726, LOC106298448, LOC106295083, LOC106343684, LOC106300485, LOC106305306, LOC106318546, LOC106322896, LOC106311570, LOC106336706, LOC106304973, LOC106303649, LOC106296538, LOC106296630, LOC106329798, LOC106318125,
LOC106320156, LOC106335160, LOC106341269, LOC106333531, LOC106339304, LOC106326488, LOC106310536, LOC106294356, LOC106334591, LOC106303915, LOC106337746, LOC106292704, LOC106294878, LOC106307041, LOC106306650, LOC106312171, LOC106305166, LOC106332665, LOC106303428, LOC106300972, LOC106335200, LOC106299083, LOC106335025, TRNAP-AGG, LOC106294112,
LOC106306206, LOC106332639, LOC106323287, LOC106318041, LOC106313437, LOC106328802, LOC106329476, LOC106340657, LOC106296279, LOC106301329, LOC106316603, LOC106301325, LOC106328885, LOC106311956, LOC106301249, LOC106309230, LOC106311569, LOC106312989, LOC106342346, LOC106333833, LOC106335465, LOC106293221, LOC106344543, LOC106332402, LOC106305466,
LOC106336601, LOC106324195, LOC106295737, LOC106320238, LOC106325315, LOC106336460, LOC106319699, LOC106332755, LOC106317863, LOC106297431, LOC106330149, LOC106301522, LOC106298949, LOC106325212, LOC106295652, LOC106327022, LOC106328364, LOC106306721, LOC106342631, LOC106325427, LOC106313621, LOC106296902, LOC106317430, LOC106340296, LOC106333724,
LOC106333104, LOC106323824, LOC106313236, LOC106334784, LOC106337236, LOC106294534, LOC106336113, LOC106319591, LOC106295641, LOC106298305, LOC106303966, LOC106299789, LOC106298236, LOC106303810, LOC106313306, LOC106338134, LOC106344635, LOC106321566, LOC106305602, LOC106298716, LOC106328993, LOC106331389, TRNAM-CAU, LOC106318271, LOC106318846,
LOC106332010, LOC106328097, LOC106324946, LOC106308457, LOC106317756, LOC106320057, LOC106317653, LOC106305828, LOC106313190, LOC106324164, LOC106308947, LOC106304837

Regulon: LOC106292870 targets
